Cysteine degradation

Organism: Oryza meridionalis
Source: Plant Reactome R-OME-1119612; GO: L-cysteine catabolic process (GO:0019448)

Inferred computationally, by protein orthology, from the curated rice pathway; names of forms and residue numbers follow that pathway's proteins.

Part of: Amino acid catabolism

Steps (the source gives no order):

Step 1: Conversion of L-Cys to L-Ala
Equation: a protein L-cysteine + L-Cys => L-Ala + a protein-S-sulfanylcysteine
Takes place in: mitochondrial matrix
Catalyst: OMERI09G04850, cysteine desulfurase activity (EC 2.8.1.7)
Where:
  L-Cys = L-cysteine zwitterion
  L-Ala = L-alanine zwitterion

Step 2: Conversion of sulfite to sulfate
Equation: H2O + sulfite(2-) + O2 => H2O2 + SO4(2-)
Takes place in: mitochondrial matrix
Catalyst: OMERI12G07380, sulfite oxidase activity (EC 1.8.3.1)
Where:
  SO4(2-) = sulfate

Step 3: Conversion of 3-mercaptopyruvate to pyruvate
Equation: 3MPYR + HCN => HSCN + PYR
Takes place in: mitochondrial matrix
Catalyst: OMERI12G13100 [cytosol], 3-mercaptopyruvate sulfurtransferase activity (EC 2.8.1.2)
Where:
  3MPYR = 3-mercaptopyruvate
  HCN = hydrogen cyanide
  HSCN = thiocyanate
  PYR = pyruvate

Participating genes (3): OMERI09G04850, OMERI12G07380, OMERI12G13100